Organism: Nostoc piscinale CENA21. Proteins placed by automatic annotation (unreviewed entries).

Sub-pathway: D-ribose 5-phosphate from beta-D-ribopyranose
Step 2 of 2: ribokinase (EC 2.7.1.15). Genes: rbsK (ACX27_15685, A0A0M4TVH6)
  D-ribose + ATP = D-ribose 5-phosphate + ADP + H(+) [RHEA:13697]

Pathway: D-ribose degradation (carbohydrate metabolism) in Nostoc piscinale CENA21.
